A KEGG organism pathway
Organism: Propionibacterium freudenreichii subsp. shermanii CIRM-BIA1 (Prokaryotes > Bacteria > Actinomycetota > Propionibacterium)
The steps and any description are KEGG's general ones. This genome's genes are matched to them by orthology.

Reactions
* UDP-glucose <=> UDP-glucuronate. UDP-glucose + H2O + 2 NAD+ <=> UDP-glucuronate + 2 NADH + 2 H+ (R00286, EC 1.1.1.22). Catalysed by UDPglucose 6-dehydrogenase: udgA_(rkpK) (PFREUD_02540).
* D-Glucose 1-phosphate => UDP-glucose. UTP + D-Glucose 1-phosphate <=> Diphosphate + UDP-glucose (R00289, EC 2.7.7.9). Catalysed by UTP--glucose-1-phosphate uridylyltransferase: ugpA (PFREUD_18070).
* 2-Dehydro-3-deoxy-D-gluconate <=> (4S)-4,6-Dihydroxy-2,5-dioxohexanoate. 2-Dehydro-3-deoxy-D-gluconate + NAD+ <=> (4S)-4,6-Dihydroxy-2,5-dioxohexanoate + NADH + H+ (R01542, EC 1.1.1.127). Catalysed by 2-dehydro-3-deoxy-D-gluconate 5-dehydrogenase: kduD (PFREUD_03100).
* D-Ribulose 5-phosphate <=> D-Xylulose 5-phosphate (R01529, EC 5.1.3.1). Catalysed by ribulose-phosphate 3-epimerase: rpe (PFREUD_11370).
* D-Ribulose <=> D-Ribulose 5-phosphate. ATP + D-Ribulose <=> ADP + D-Ribulose 5-phosphate (R01526, EC 2.7.1.16). Catalysed by L-ribulokinase: araB (PFREUD_22370).
* L-Arabinose <=> L-Ribulose (R01761, EC 5.3.1.4). Catalysed by L-arabinose isomerase: araA (PFREUD_06610).
* L-Ribulose <=> L-Ribulose 5-phosphate. ATP + L-Ribulose <=> ADP + L-Ribulose 5-phosphate (R02439, EC 2.7.1.16). Catalysed by L-ribulokinase: araB.
* L-Ribulose 5-phosphate <=> D-Xylulose 5-phosphate (R05850, EC 5.1.3.4). Catalysed by L-ribulose-5-phosphate 4-epimerase: araD1 (PFREUD_06590), araD (PFREUD_07770).

This pathway is Pentose and glucuronate interconversions - Propionibacterium freudenreichii subsp. shermanii CIRM-BIA1.
KEGG pathway pfr00040
Class: Metabolism > Carbohydrate metabolism
